# Homologous recombination - Hevea brasiliensis (rubber tree)
KEGG pathway hbr03440
Organism: Hevea brasiliensis (rubber tree) (Eukaryotes > Plants > Eudicots > Spurge family)
Projected from a reference pathway through KEGG orthologs, so not all of it need apply to this organism.
Class: Genetic Information Processing > Replication and repair

Homologous recombination (HR) is essential for the accurate repair of DNA double-strand breaks (DSBs), potentially lethal lesions. HR takes place in the late S-G2 phase of the cell cycle and involves the generation of a single-stranded region of DNA, followed by strand invasion, formation of a Holliday junction, DNA synthesis using the intact strand as a template, branch migration and resolution. It is investigated that RecA/Rad51 family proteins play a central role. The breast cancer susceptibility protein Brca2 and the RecQ helicase BLM (Bloom syndrome mutated) are tumor suppressors that maintain genome integrity, at least in part, through HR.

Interactions and regulation (reference wiring, genes placed by orthology)
- Key: -> activation, -| inhibition, => induced expression, =| repressed expression, --- binding, -+- dissociation, ..> indirect effect, -/- lost interaction, ... state change.
- 110645035 [RAD50] --- 110642776 [MRE11]
- 110645035 [RAD50] is linked to 110673842 [NBN] (relation type not given)
- 110654397 [BRIP1] --- 110654330 [TOPBP1]/110656402 [TOPBP1]
- 110644797 [BABAM] --- 110655881 [BRE]/110673832 [BRE]; 110646963 [BRCC3]
- 110641626 [BRCA2] --- 110660464 [SHFM1]/110657079 [SHFM1]

Genes
- 110650374: single-stranded DNA-binding protein, mitochondrial-like isoform X1 [K03111]
- 110640569: single-stranded DNA-binding protein, mitochondrial-like [K03111]
- 110656158: DNA repair protein recA homolog 3, mitochondrial-like isoform X1 [K03553]
- 110638159: DNA repair protein recA homolog 1, chloroplastic [K03553]
- 110642435: DNA repair protein recA homolog 3, mitochondrial isoform X1 [K03553]
- 110640067: DNA polymerase I A, chloroplastic/mitochondrial-like [K02335; EC 2.7.7.7]
- 110660552: ATP-dependent DNA helicase homolog RECG, chloroplastic isoform X1 [K03655; EC 5.6.2.4]
- 110645035: DNA repair protein RAD50 isoform X1 [K10866; EC 3.6.-.-]
- 110642776: double-strand break repair protein MRE11 [K10865]
- 110673842: nijmegen breakage syndrome 1 protein [K10867]
- 110657098: serine/threonine-protein kinase ATM isoform X1 [K04728; EC 2.7.11.1]
- 110657594: BRCA1-associated RING domain protein 1 [K10683]
- 110651162: protein BREAST CANCER SUSCEPTIBILITY 1 homolog isoform X1 [K10683]
- 110654397: Fanconi anemia group J protein homolog [K15362; EC 5.6.2.3]
- 110654330: DNA topoisomerase 2-binding protein 1-A [K10728]
- 110656402: BRCT domain-containing protein At4g02110 isoform X1 [K10728]
- 110644797: uncharacterized protein LOC110644797 [K20776]
- 110655881: BRISC and BRCA1-A complex member 2-like [K12173]
- 110673832: BRISC and BRCA1-A complex member 2-like isoform X1 [K12173]
- 110646963: lys-63-specific deubiquitinase BRCC36-like [K11864; EC 3.4.19.-]
- 110641626: protein BREAST CANCER SUSCEPTIBILITY 2 homolog B-like isoform X1 [K08775]
- 110660464: uncharacterized protein LOC110660464 isoform X1 [K10881]
- 110657079: protein DELETION OF SUV3 SUPPRESSOR 1(I)-like [K10881]
- 110646262: replication protein A 70 kDa DNA-binding subunit E-like [K07466]
- 110636879: replication protein A 70 kDa DNA-binding subunit A [K07466]
- 110650282: replication protein A 70 kDa DNA-binding subunit B-like [K07466]
- 110660784: replication protein A 70 kDa DNA-binding subunit B [K07466]
- 110657273: replication protein A 32 kDa subunit A [K10739]
- 110658254: replication protein A 32 kDa subunit B [K10739]
- 110645967: replication protein A 14 kDa subunit B-like [K10740]
- 110665643: replication protein A 14 kDa subunit B-like [K10740]
- 110640231: replication protein A 14 kDa subunit A-like [K10740]
- 110672711: DNA repair protein RAD51 homolog isoform X1 [K04482]
- 110665121: DNA repair protein RAD51 homolog 2 [K10869]
- 110656220: DNA repair protein RAD51 homolog 3 [K10870]
- 110665386: DNA repair protein RAD51 homolog 4 isoform X1 [K10871]
- 110663872: DNA repair protein XRCC2 homolog isoform X1 [K10879]
- 110642247: DNA repair protein XRCC3 homolog [K10880]
- 110648464: protein CHROMATIN REMODELING 35-like [K10875; EC 5.6.2.-]
- 110644465: protein CHROMATIN REMODELING 25 isoform X1 [K10875; EC 5.6.2.-]
- 110645546: SNF2 domain-containing protein CLASSY 1-like isoform X1 [K10875; EC 5.6.2.-]
- 110647781: protein CHROMATIN REMODELING 35-like isoform X1 [K10875; EC 5.6.2.-]
- 110657493: SNF2 domain-containing protein CLASSY 4-like isoform X1 [K10875; EC 5.6.2.-]
- 110633529: SNF2 domain-containing protein CLASSY 1-like [K10875; EC 5.6.2.-]
- 110661579: DNA polymerase delta catalytic subunit isoform X1 [K02327; EC 2.7.7.7]
- 110646195: DNA polymerase delta small subunit isoform X1 [K02328]
- 110670296: uncharacterized protein LOC110670296 isoform X1 [K03504]
- 110650011: uncharacterized protein LOC110650011 [K03504]
- 110647439: uncharacterized protein LOC110647439 isoform X1 [K03505]
- 110647441: uncharacterized protein LOC110647441 [K03505]
- 110648900: ATP-dependent DNA helicase Q-like 4A [K10901; EC 5.6.2.4]
- 110642234: ATP-dependent DNA helicase Q-like 3 isoform X1 [K10901; EC 5.6.2.4]
- 110668462: DNA topoisomerase 3-beta [K03165; EC 5.6.2.1]
- 110636028: DNA topoisomerase 3-alpha isoform X1 [K03165; EC 5.6.2.1]
- 110666582: crossover junction endonuclease MUS81 isoform X1 [K08991; EC 3.1.22.-]
- 110636403: crossover junction endonuclease EME1B-like isoform X1 [K10882; EC 3.1.22.-]
